A KEGG organism pathway
Organism: Spinacia oleracea (spinach) (Eukaryotes > Plants > Eudicots > Goosefoot family)
Derived from the reference map by orthology, which does not show that the pathway is active here.

## Reaction sequence 1
1. Dolichyl phosphate => N-Acetyl-D-glucosaminyldiphosphodolichol. UDP-N-acetyl-alpha-D-glucosamine + Dolichyl phosphate <=> UMP + N-Acetyl-D-glucosaminyldiphosphodolichol (R05969, EC 2.7.8.15). Catalysed by UDP-N-acetylglucosamine--dolichyl-phosphate N-acetylglucosaminephosphotransferase: 110787794, 110779339, 110780531.
2. N-Acetyl-D-glucosaminyldiphosphodolichol => N,N'-Chitobiosyldiphosphodolichol. UDP-N-acetyl-D-glucosamine + N-Acetyl-D-glucosaminyldiphosphodolichol <=> UDP + N,N'-Chitobiosyldiphosphodolichol (R05970, EC 2.4.1.141). Catalysed by beta-1,4-N-acetylglucosaminyltransferase: 110786209; beta-1,4-N-acetylglucosaminyltransferase: 110805271.
3. N,N'-Chitobiosyldiphosphodolichol => (GlcNAc)2 (Man)1 (PP-Dol)1. GDP-D-mannose + N,N'-Chitobiosyldiphosphodolichol <=> GDP + G00003 (R05972, EC 2.4.1.142). Catalysed by beta-1,4-mannosyltransferase: 110785228.
4. (GlcNAc)2 (Man)1 (PP-Dol)1 => (GlcNAc)2 (Man)2 (PP-Dol)1. GDP-D-mannose + G00003 <=> GDP + G00004 (R05973, EC 2.4.1.132). Catalysed by alpha-1,3/alpha-1,6-mannosyltransferase: 110794643.
5. (GlcNAc)2 (Man)2 (PP-Dol)1 => (GlcNAc)2 (Man)3 (PP-Dol)1. GDP-D-mannose + G00004 <=> GDP + G00005 (R06238, EC 2.4.1.257). Catalysed by alpha-1,3/alpha-1,6-mannosyltransferase: 110794643.
6. (GlcNAc)2 (Man)3 (PP-Dol)1 => (GlcNAc)2 (Man)4 (PP-Dol)1. G00005 + GDP-D-mannose <=> G10526 + GDP (R06127, EC 2.4.1.131). Catalysed by alpha-1,2-mannosyltransferase: 110798636.
7. (GlcNAc)2 (Man)4 (PP-Dol)1 => (GlcNAc)2 (Man)5 (PP-Dol)1. G10526 + GDP-D-mannose <=> G00006 + GDP (R06128, EC 2.4.1.131). Catalysed by alpha-1,2-mannosyltransferase: 110798636.
8. (GlcNAc)2 (Man)5 (PP-Dol)1 => (GlcNAc)2 (Man)6 (PP-Dol)1. Dolichyl phosphate D-mannose + G00006 <=> Dolichyl phosphate + G10595 (R06258, EC 2.4.1.258). Catalysed by alpha-1,3-mannosyltransferase: 110797544.
9. (GlcNAc)2 (Man)6 (PP-Dol)1 => (GlcNAc)2 (Man)7 (PP-Dol)1. Dolichyl phosphate D-mannose + G10595 <=> Dolichyl phosphate + G10596 (R06259, EC 2.4.1.259). Catalysed by alpha-1,2-mannosyltransferase: 110789580.
10. (GlcNAc)2 (Man)7 (PP-Dol)1 => (GlcNAc)2 (Man)8 (PP-Dol)1. Dolichyl phosphate D-mannose + G10596 <=> Dolichyl phosphate + G10597 (R06260, EC 2.4.1.260). Catalysed by alpha-1,6-mannosyltransferase: 110803939.
11. (GlcNAc)2 (Man)8 (PP-Dol)1 => (GlcNAc)2 (Man)9 (PP-Dol)1. Dolichyl phosphate D-mannose + G10597 <=> Dolichyl phosphate + G00007 (R06261, EC 2.4.1.261). Catalysed by alpha-1,2-mannosyltransferase: 110789580.
12. From the substrate of step 1: Dolichyl phosphate => Dolichyl beta-D-glucosyl phosphate. UDP-glucose + Dolichyl phosphate <=> UDP + Dolichyl beta-D-glucosyl phosphate (R01005, EC 2.4.1.117). Catalysed by dolichyl-phosphate beta-glucosyltransferase: 110794836.
13. Dolichyl beta-D-glucosyl phosphate + (GlcNAc)2 (Man)9 (PP-Dol)1 => (Glc)1 (GlcNAc)2 (Man)9 (PP-Dol)1. Dolichyl D-glucosyl phosphate + G00007 <=> Dolichyl phosphate + G10598 (R06262, EC 2.4.1.267). Catalysed by alpha-1,3-glucosyltransferase: 110799005.
14. (Glc)1 (GlcNAc)2 (Man)9 (PP-Dol)1 => (Glc)2 (GlcNAc)2 (Man)9 (PP-Dol)1. Dolichyl D-glucosyl phosphate + G10598 <=> Dolichyl phosphate + G10599 (R06263, EC 2.4.1.265). Catalysed by alpha-1,3-glucosyltransferase: 110804467.
15. (Glc)2 (GlcNAc)2 (Man)9 (PP-Dol)1 => (Glc)3 (GlcNAc)2 (Man)9 (PP-Dol)1. Dolichyl D-glucosyl phosphate + G10599 <=> Dolichyl phosphate + G00008 (R06264, EC 2.4.1.256). Catalysed by alpha-1,2-glucosyltransferase: 110775635.

## Reaction sequence 2
1. (Glc)3 (GlcNAc)2 (Man)9 (Asn)1 => (Glc)2 (GlcNAc)2 (Man)9 (Asn)1. H2O + G00009 <=> beta-D-Glucose + G00171 (R05979, EC 3.2.1.106). Catalysed by mannosyl-oligosaccharide glucosidase: 110794228.
2. (Glc)2 (GlcNAc)2 (Man)9 (Asn)1 => (Glc)1 (GlcNAc)2 (Man)9 (Asn)1. H2O + G00171 <=> D-Glucose + G00010 (R05980, EC 3.2.1.207). Catalysed by mannosyl-oligosaccharide alpha-1,3-glucosidase: 110775720.
3. (Glc)1 (GlcNAc)2 (Man)9 (Asn)1 => (GlcNAc)2 (Man)9 (Asn)1. H2O + G00010 <=> D-Glucose + G00011 (R05981, EC 3.2.1.207). Catalysed by mannosyl-oligosaccharide alpha-1,3-glucosidase: 110775720.
4. (GlcNAc)2 (Man)9 (Asn)1 => (GlcNAc)2 (Man)8 (Asn)1. H2O + G00011 <=> D-Mannose + G10694 (R06722, EC 3.2.1.209). Catalysed by endoplasmic reticulum Man9GlcNAc2 1,2-alpha-mannosidase: 110794113.
5. (GlcNAc)2 (Man)8 (Asn)1 => (GlcNAc)2 (Man)5 (Asn)1. G10694 + 3 H2O <=> G00012 + 3 D-Mannose (R12479, EC 3.2.1.113). Catalysed by mannosyl-oligosaccharide alpha-1,2-mannosidase: 110785566.

## Further reactions
* (GlcNAc)3 (Man)5 (Asn)1 => (GlcNAc)3 (Man)3 (Asn)1. G00013 + 2 H2O <=> G00014 + 2 alpha-D-Mannose (R05984, EC 3.2.1.114). Catalysed by alpha-mannosidase II: 110786831.
* (GlcNAc)3 (Man)3 (Asn)1 => (GlcNAc)4 (Man)3 (Asn)1. UDP-N-acetyl-D-glucosamine + G00014 <=> UDP + G00015 (R05985, EC 2.4.1.143). Catalysed by alpha-1,6-mannosyl-glycoprotein beta-1,2-N-acetylglucosaminyltransferase: 110805451.
* (GlcNAc)4 (Man)3 (Asn)1 => (GlcNAc)5 (Man)3 (Asn)1. UDP-N-acetyl-D-glucosamine + G00015 <=> UDP + G00019 (R05986, EC 2.4.1.144). Catalysed by beta-1,4-mannosyl-glycoprotein beta-1,4-N-acetylglucosaminyltransferase: 110792262, 110793238, 110805627.
* (Glc)3 (GlcNAc)2 (Man)9 (PP-Dol)1 + Protein asparagine => Dolichyl diphosphate + (Glc)3 (GlcNAc)2 (Man)9 (Asn)1. Protein asparagine + G00008 <=> Dolichyl diphosphate + G00009 (R05976, EC 2.4.99.18). Catalysed by dolichyl-diphosphooligosaccharide---protein glycosyltransferase: 110794035, 110778312; dolichyl-diphosphooligosaccharide---protein glycosyltransferase subunit 1 (ribophorin I): 110801947, 110789802; dolichyl-diphosphooligosaccharide---protein glycosyltransferase subunit 2 (ribophorin II): 110806209; dolichyl-diphosphooligosaccharide---protein glycosyltransferase subunit DAD1/OST2: 110798140; dolichyl-diphosphooligosaccharide---protein glycosyltransferase subunit DDOST/WBP1: 110787514, 110800372; dolichyl-diphosphooligosaccharide---protein glycosyltransferase subunit MAGT1/TUSC3: 110793033; oligosaccharyltransferase complex subunit OSTC: 110805103; transmembrane protein 258: 110798539.
* Dolichol => Dolichyl phosphate. CTP + Dolichol <=> CDP + Dolichyl phosphate (R01018, EC 2.7.1.108). Catalysed by dolichol kinase: 110792880.
* GDP-mannose + Dolichyl phosphate => Dolichyl phosphate D-mannose. GDP-mannose + Dolichyl phosphate <=> GDP + Dolichyl phosphate D-mannose (R01009, EC 2.4.1.83). Catalysed by dolichol-phosphate mannosyltransferase: 110782705; dolichol phosphate-mannose biosynthesis regulatory protein: 110790760; dolichol-phosphate mannosyltransferase subunit 3: 110803421.
* (GlcNAc)2 (Man)5 (Asn)1 => (GlcNAc)3 (Man)5 (Asn)1. UDP-N-acetyl-D-glucosamine + G00012 <=> UDP + G00013 (R05983, EC 2.4.1.101). Catalysed by alpha-1,3-mannosyl-glycoprotein beta-1,2-N-acetylglucosaminyltransferase: 110793324.
* Dolichyl diphosphate => Dolichyl phosphate. Dolichyl diphosphate + H2O <=> Dolichyl phosphate + Orthophosphate (R01004, EC 3.6.1.43). Catalysed by dolichyldiphosphatase: 110798546.
* Polyprenol => Dolichol. Dolichol + NADP+ <=> Polyprenol + NADPH + H+ (R12299, EC 1.3.1.94). Catalysed by 3-oxo-5-alpha-steroid 4-dehydrogenase 3 / polyprenol reductase: 110792437.
* ditrans,polycis-Polyprenal => Dolichal. Dolichal + NADP+ <=> ditrans,polycis-Polyprenal + NADPH + H+ (R13444, EC 1.3.1.94). Catalysed by 3-oxo-5-alpha-steroid 4-dehydrogenase 3 / polyprenol reductase: 110792437.

## Interactions and regulation (reference wiring, genes placed by orthology)
* Key: -> activation, -| inhibition, => induced expression, =| repressed expression, --- binding, -+- dissociation, ..> indirect effect, -/- lost interaction, ... state change.
* 110794113 [MAN1B] is linked to 110785566 [MAN1A_C] (relation type not given)
* 110785566 [MAN1A_C] is linked to 110793324 [MGAT1] (relation type not given)

## Compounds on the reference map, across all species
GDP-mannose; Dolichyl phosphate; Dolichol; Dolichyl diphosphate; Dolichyl beta-D-glucosyl phosphate; Protein asparagine; Dolichyl phosphate D-mannose; Polyprenol; N-Acetyl-D-glucosaminyldiphosphodolichol; N,N'-Chitobiosyldiphosphodolichol; (GlcNAc)2 (Man)1 (PP-Dol)1; (GlcNAc)2 (Man)2 (PP-Dol)1; (GlcNAc)2 (Man)3 (PP-Dol)1; (GlcNAc)2 (Man)5 (PP-Dol)1; (GlcNAc)2 (Man)9 (PP-Dol)1; (Glc)3 (GlcNAc)2 (Man)9 (PP-Dol)1; (Glc)3 (GlcNAc)2 (Man)9 (Asn)1; (Glc)1 (GlcNAc)2 (Man)9 (Asn)1; (GlcNAc)2 (Man)9 (Asn)1; (GlcNAc)2 (Man)5 (Asn)1; (GlcNAc)3 (Man)5 (Asn)1; (GlcNAc)3 (Man)3 (Asn)1; (GlcNAc)4 (Man)3 (Asn)1; Core fucose; (Gal)2 (GlcNAc)4 (LFuc)1 (Man)3 (Asn)1; DS 3; (GlcNAc)5 (Man)3 (Asn)1; (GlcNAc)5 (Man)3 (Asn)1; (GlcNAc)6 (Man)3 (Asn)1; (GlcNAc)7 (Man)3 (Asn)1; (Glc)2 (GlcNAc)2 (Man)9 (Asn)1; (GlcNAc)2 (Man)4 (PP-Dol)1; (GlcNAc)2 (Man)6 (PP-Dol)1; (GlcNAc)2 (Man)7 (PP-Dol)1; (GlcNAc)2 (Man)8 (PP-Dol)1; (Glc)1 (GlcNAc)2 (Man)9 (PP-Dol)1; (Glc)2 (GlcNAc)2 (Man)9 (PP-Dol)1; (GlcNAc)2 (Man)8 (Asn)1

Name of this pathway: N-Glycan biosynthesis - Spinacia oleracea (spinach)
KEGG pathway soe00510
Class: Metabolism > Glycan biosynthesis and metabolism

N-glycans or asparagine-linked glycans are major constituents of glycoproteins in eukaryotes. N-glycans are covalently attached to asparagine with the consensus sequence of Asn-X-Ser/Thr by an N-glycosidic bond, GlcNAc b1- Asn. Biosynthesis of N-glycans begins on the cytoplasmic face of the ER membrane with the transferase reaction of UDP-GlcNAc and the lipid-like precursor P-Dol (dolichol phosphate) to generate GlcNAc a1- PP-Dol. After sequential addition of monosaccharides by ALG glycosyltransferases, the N-glycan precursor is attached by the OST (oligosaccharyltransferase) complex to the polypeptide chain that is being synthesized and translocated through the ER membrane. The protein-bound N-glycan precursor is subsequently trimmed, extended, and modified in the ER and Golgi by a complex series of reactions catalyzed by membrane-bound glycosidases and glycosyltransferases. N-glycans thus synthesized are classified into three types: high-mannose type, complex type, and hybrid type. Defects in N-glycan biosynthesis lead to a variety of human diseases known as congenital disorders of glycosylation.

## Modules complete in this genome
* N-glycan precursor biosynthesis (M00055)
* N-glycosylation by oligosaccharyltransferase (M00072)
* N-glycan precursor trimming (M00073)

## Related pathways
* Fructose and mannose metabolism; Other glycan degradation; Various types of N-glycan biosynthesis; Amino sugar and nucleotide sugar metabolism; Glycosylphosphatidylinositol (GPI)-anchor biosynthesis; Terpenoid backbone biosynthesis
